Glycine biosynthesis in Stanieria cyanosphaera PCC 7437

Class: Amino-acid biosynthesis. Proteins placed by automatic annotation (unreviewed entries).

Sub-pathway: glycine from L-serine
Step 1 of 1: glycine hydroxymethyltransferase (EC 2.1.2.1). Genes: glyA (Sta7437_3597, K9XWX1)
  (6R)-5,10-methylene-5,6,7,8-tetrahydrofolate + glycine + H2O = (6S)-5,6,7,8-tetrahydrofolate + L-serine [RHEA:15481]
